EMBL GEMs Gordonia soli NBRC 108243: Glycine, serine, alanine, and threonine metabolism
Organism: Gordonia soli NBRC 108243
3 reactions and 3 genes.
The model file names no subsystems; reactions are grouped by the subsystem or pathway that their identifiers have in BiGG, VMH, KEGG or MetaCyc, so a group may be only a fragment of its pathway.

- L-Homoserine + NAD+ <=> L-Aspartate 4-semialdehyde + H+ + NADH in the cytosol. HSDx (EC 1.1.1.3), encoded by WP_007624954.1.
- L-Allo-threonine => Acetaldehyde + Glycine in the cytosol. L-allo-Threonine Aldolase (EC 4.1.2.5), encoded by WP_007624099.1.
- L-Threonine => Acetaldehyde + Glycine in the cytosol. Threonine aldolase (EC 4.1.2.5), encoded by WP_007624099.1 or WP_007624929.1.